Organism: Methanobrevibacter millerae. Proteins placed by automatic annotation (unreviewed entries).

Sub-pathway: GMP from XMP (L-Gln route)
Step 1 of 1: GMP synthase (glutamine-hydrolyzing) (EC 6.3.5.2). Genes: guaAb (sm9_0682, A0A0U3CS54), guaA (sm9_0684, A0A0U3EAF4), guaAA (SAMN02910315_00916, A0A1G5VUK3), guaAB (SAMN02910315_00918, A0A1G5VUM4)
  XMP + L-glutamine + ATP + H2O = GMP + L-glutamate + AMP + diphosphate + 2 H(+) [RHEA:11680]

Pathway: GMP biosynthesis (purine metabolism) in Methanobrevibacter millerae.
